Conversion from APC/C:Cdc20 to APC/C:Cdh1 in late anaphase

Organism: Mus musculus
Source: Reactome R-MMU-176407; GO: anaphase-promoting complex-dependent catabolic process (GO:0031145)

Inferred computationally, by protein orthology, from the curated human pathway; names of forms and residue numbers follow that pathway's proteins.

Evidence (PubMed): 15678131

Parent pathway: APC/C-mediated degradation of cell cycle proteins

Steps in order:

Reaction 1: Dephosphorylation of phospho-Cdh1
Reaction: p-FZR1 + H2O -> FZR1 + PPi
Location: cytosol
Catalysed by: phospho-Cdh1 phosphatase, phosphoprotein phosphatase activity (EC 3.1.3.55)
Where:
  p-FZR1: with phosphorylated residue
  phospho-Cdh1 phosphatase = any of CDC14A
Evidence (PubMed): 11598127
Follows, from another pathway: Phosphorylation of Cdh1 by Cyclin A:Cdk2 (in Regulation of APC/C activators between G1/S and early anaphase); Phosphorylation of Cdh1 by Cyclin B1:Cdc2 (in Regulation of APC/C activators between G1/S and early anaphase)
Leads to: step 3

Reaction 2: Dissociation of Cdc20 from APC/C complex
Reaction: CDC20:p-APC/C -> phosphorylated anaphase promoting complex (APC/C) + CDC20
Location: cytosol
Where:
  CDC20:p-APC/C = complex of phosphorylated anaphase promoting complex (APC/C), CDC20
  phosphorylated anaphase promoting complex (APC/C) = complex of CDC26, ANAPC2, UBE2C, Anapc10, ANAPC5, Anapc11, UBE2E1, CDC23, ANAPC4, UBE2S, CDC16, ANAPC7, Ube2d1, Anapc16, CDC27, ANAPC1, Anapc15
Evidence (PubMed): 22084091
Follows, from another pathway: Degradation of multiubiquitinated Securin (in Separation of Sister Chromatids); Activation of APC/C:Cdc20 by dissociation of Cdc20:phospho-APC/C from Cdc20:phospho-APC/C:Mad2:Bub3:BubR1 (in APC/C:Cdc20 mediated degradation of mitotic proteins); Degradation of multiubiquitinated Cyclin B (in APC/C:Cdc20 mediated degradation of Cyclin B)
Leads to: step 3

Reaction 3: Association of Cdh1 with the APC/C
Reaction: phosphorylated anaphase promoting complex (APC/C) + FZR1 -> phospho-APC/C:Cdh1 complex
Location: cytosol
Where:
  phospho-APC/C:Cdh1 complex = complex of phosphorylated anaphase promoting complex (APC/C), FZR1
Evidence (PubMed): 10793135
Leads on, in another pathway, to: Association of cell cycle proteins with the APC/C:Cdh1 complex (in APC/C:Cdh1 mediated degradation of Cdc20 and other APC/C:Cdh1 targeted proteins in late mitosis/early G1)

Genes (20): Anapc1, Anapc10, Anapc11, Anapc15, Anapc16, Anapc2, Anapc4, Anapc5, Anapc7, Cdc14a, Cdc16, Cdc20, Cdc23, Cdc26, Cdc27, Fzr1, Ube2c, Ube2d1, Ube2e1, Ube2s